Organism: Zea mays M162W
Source: MaizeGDB_E2P2_M162W E2P2 pathway table (computationally predicted pathway/genome database)

Reaction steps:
1. nitrobenzene + dioxygen + NADH => catechol + nitrite + NAD+ (EC 1.14.12.23)
   enzyme: nitroarene dioxygenase, encoded by Zm00033ab150780, Zm00033ab211120

Genes (2): Zm00033ab150780, Zm00033ab211120

Pathway name: nitrobenzene degradation II

Identifier: PWY-5640
Pathway class: Nitrobenzene Degradation
Evidence in the reference record: computational

Summary (from the reference record of this pathway):
Summary from MetaCyc:

nitrobenzene is frequently released in the effluent from explosives manufacture as well as in the manufacture of organic chemicals and plastics. It is the primary starting material for the manufacture of aniline, a compound used in the production of polyurethane [PMID 8368838]. The pollution potential of nitrobenzene is very large, and it is listed among the U.S. Environmental Protection Agency priority pollutants.

The bacterium Comamonas sp. JS765, which was isolated from an industrial waste treatment plant in New Jersey, can utilize nitrobenzene as the sole source for carbon, nitrogen and energy [PMID 16535050]. nitrobenzene is converted to catechol by the enzyme nitrobenzene dioxygenase, a large complex that belongs to the family of Rieske nonheme iron oxygenases [PMID 11823201]. The catechol is then degraded by a meta-cleavage pathway via 2-oxopent-4-enoate to pyruvate and acetyl-CoA [PMID 10382261].

A different pathway for the degeradation of nitrobenzene is described in nitrobenzene degradation I.
